Pathway: Fructose and mannose metabolism - Haloferax volcanii SVX82
KEGG pathway hln00051
Organism: Haloferax volcanii SVX82 (Prokaryotes > Archaea > Methanobacteriota > Haloferax)
Projected from a reference pathway through KEGG orthologs, so not all of it need apply to this organism.
Class: Metabolism > Carbohydrate metabolism

GDP-Man biosynthesis, Man => GDP-Man (module M01015, partly present)
Step 1: D-Mannose => D-Mannose 6-phosphate. Reaction R01326. No gene is listed for this step.
Step 2: D-Mannose 6-phosphate <=> D-Mannose 1-phosphate (R01818, EC 5.4.2.8). Catalysed by phosphomannomutase / phosphoglucomutase: pmm (SVXHx_2911).
Step 3: D-Mannose 1-phosphate => GDP-mannose. GTP + D-Mannose 1-phosphate <=> Diphosphate + GDP-mannose (R00885, EC 2.7.7.13). Catalysed by mannose-1-phosphate guanylyltransferase: manc (SVXHx_0275).

Further reactions
* D-Fructose 1,6-bisphosphate => D-Fructose 6-phosphate. D-Fructose 1,6-bisphosphate + H2O <=> D-Fructose 6-phosphate + Orthophosphate (R00762, EC 3.1.3.11). Catalysed by fructose-1,6-bisphosphatase I: fbp (SVXHx_1396), fbp2 (SVXHx_2441).
* D-Fructose 1,6-bisphosphate <=> D-Glyceraldehyde 3-phosphate. D-Fructose 1,6-bisphosphate <=> Glycerone phosphate + D-Glyceraldehyde 3-phosphate (R01068, EC 4.1.2.13). Catalysed by fructose-bisphosphate aldolase, class II: fba (SVXHx_1444); fructose-bisphosphate aldolase, class I: fbab (SVXHx_2465); fructose-bisphosphate aldolase / 2-amino-3,7-dideoxy-D-threo-hept-6-ulosonate synthase: SVXHx_0749.
* D-Glyceraldehyde 3-phosphate <=> Glycerone phosphate (R01015, EC 5.3.1.1). Catalysed by triosephosphate isomerase (TIM): tpiA (SVXHx_1261), tpiA2 (SVXHx_2466).
* D-Fructose => D-Fructose 1-phosphate. ATP + D-Fructose <=> ADP + D-Fructose 1-phosphate (R00866, EC 2.7.1.3). Catalysed by ketohexokinase: rbsK2 (SVXHx_2796).
* D-Fructose 1-phosphate <=> Glycerone phosphate + D-Glyceraldehyde (R02568, EC 4.1.2.13). Catalysed by fructose-bisphosphate aldolase, class II: fba; fructose-bisphosphate aldolase, class I: fbab; fructose-bisphosphate aldolase / 2-amino-3,7-dideoxy-D-threo-hept-6-ulosonate synthase: SVXHx_0749.
* D-Fructose 1-phosphate => D-Fructose 1,6-bisphosphate. ATP + D-Fructose 1-phosphate <=> ADP + D-Fructose 1,6-bisphosphate (R13203, EC 2.7.1.56). Catalysed by 1-phosphofructokinase: fruk (SVXHx_1450).
* D-Fructose => D-Fructose 1-phosphate. Protein N(pi)-phospho-L-histidine + D-Fructose <=> Protein histidine + D-Fructose 1-phosphate (R03232, EC 2.7.1.202). Catalysed by fructose PTS system EIIA component: frub (SVXHx_1448); fructose PTS system EIIB component: fruab (SVXHx_1445); fructose PTS system EIIBC or EIIC component: frua (SVXHx_1449).
* L-Rhamnonate => 2-Dehydro-3-deoxy-L-rhamnonate. L-Rhamnonate <=> 2-Dehydro-3-deoxy-L-rhamnonate + H2O (R03774, EC 4.2.1.90). Catalysed by L-rhamnonate dehydratase: rhmD (SVXHx_3361).
* D-Sorbitol <=> D-Fructose. D-Sorbitol + NAD+ <=> D-Fructose + NADH + H+ (R00875, EC 1.1.1.14). Catalysed by L-iditol 2-dehydrogenase: tdh (SVXHx_0560), gutb (SVXHx_3362), gutb2 (SVXHx_3447).
